Thymidylate biosynthesis in Anseongella ginsenosidimutans Gsoil 524

Genome GCF_008033235.1 (Bacteroidota); 3 of 7 orthologous groups present.

- Dcd, dCTP deaminase (COG0717; EC 3.5.4.13): FRZ59_RS02610 (WP_132127427.1, 181 aa)
  dCTP + H2O + H(+) = dUTP + NH4(+)
- Dut, dUTP pyrophosphatase (dUTPase) (COG0756; EC 3.6.1.23): FRZ59_RS00820 (WP_132127751.1, 143 aa)
  dUTP + H2O = dUMP + diphosphate + H(+)
- ThyA, Thymidylate synthase (COG0207; EC 2.1.1.45): FRZ59_RS12735 (WP_132128825.1, 264 aa)
  dUMP + (6R)-5,10-methylene-5,6,7,8-tetrahydrofolate = 7,8-dihydrofolate + dTMP
Not found in this genome: NrdD (COG1328), Dut2 (COG4508), ThyX (COG1351), Tmk (COG0125)
